Regulon: LOC106336054 targets
Species: Brassica oleracea
Database: PlantRegMap

Genes with the motif in their promoter (537):
LOC106292202, LOC106292278, LOC106292573, LOC106292614, LOC106292682, LOC106292693, LOC106292697, LOC106292707, LOC106292720, LOC106292740, LOC106292800, LOC106292829, LOC106292940, LOC106293046, LOC106293063, LOC106293084, LOC106293131, LOC106293208, LOC106293301, LOC106293412, LOC106293442, LOC106293455, LOC106293695, LOC106293710, LOC106293821,
LOC106293834, LOC106293836, LOC106293898, LOC106293902, LOC106293903, LOC106294118, LOC106294403, LOC106294411, LOC106294511, LOC106294514, LOC106294543, LOC106294612, LOC106294952, LOC106294955, LOC106295006, LOC106295064, LOC106295213, LOC106295319, LOC106295515, LOC106295541, LOC106295550, LOC106295687, LOC106295742, LOC106295930, LOC106295975,
LOC106296000, LOC106296264, LOC106296277, LOC106296390, LOC106296530, LOC106296571, LOC106296605, LOC106296815, LOC106296946, LOC106297008, LOC106297153, LOC106297159, LOC106297175, LOC106297277, LOC106297475, LOC106297574, LOC106297916, LOC106297998, LOC106298042, LOC106298057, LOC106298225, LOC106298377, LOC106298394, LOC106298542, LOC106298650,
LOC106298863, LOC106298920, LOC106298957, LOC106299038, LOC106299164, LOC106299232, LOC106299240, LOC106299461, LOC106299482, LOC106299495, LOC106299549, LOC106299550, LOC106299603, LOC106299632, LOC106299705, LOC106299764, LOC106299798, LOC106299802, LOC106299830, LOC106299996, LOC106300075, LOC106300180, LOC106300462, LOC106300479, LOC106300499,
LOC106300660, LOC106300692, LOC106300771, LOC106300879, LOC106300939, LOC106301018, LOC106301028, LOC106301097, LOC106301216, LOC106301636, LOC106301806, LOC106301823, LOC106301907, LOC106301976, LOC106302007, LOC106302239, LOC106302328, LOC106302360, LOC106302518, LOC106302580, LOC106302820, LOC106302829, LOC106302918, LOC106303053, LOC106303058,
LOC106303202, LOC106303224, LOC106303310, LOC106303429, LOC106303583, LOC106304088, LOC106304230, LOC106304301, LOC106304419, LOC106304438, LOC106304457, LOC106304472, LOC106304474, LOC106304560, LOC106304629, LOC106304678, LOC106304760, LOC106304843, LOC106304987, LOC106305151, LOC106305396, LOC106305483, LOC106305594, LOC106305699, LOC106305706,
LOC106305725, LOC106305867, LOC106306007, LOC106306034, LOC106306169, LOC106306353, LOC106306428, LOC106306514, LOC106306526, LOC106306534, LOC106306738, LOC106306745, LOC106306957, LOC106307044, LOC106307279, LOC106307435, LOC106307475, LOC106307792, LOC106307801, LOC106307924, LOC106308059, LOC106308154, LOC106308235, LOC106308237, LOC106308276,
LOC106308552, LOC106308632, LOC106308706, LOC106308802, LOC106308880, LOC106309109, LOC106309139, LOC106309646, LOC106309777, LOC106309795, LOC106310045, LOC106310230, LOC106310315, LOC106310339, LOC106310348, LOC106310590, LOC106310815, LOC106311268, LOC106311269, LOC106311301, LOC106311586, LOC106311674, LOC106311710, LOC106311724, LOC106311759,
LOC106311982, LOC106312276, LOC106312361, LOC106312395, LOC106312830, LOC106312894, LOC106313037, LOC106313068, LOC106313091, LOC106313105, LOC106313111, LOC106313195, LOC106313241, LOC106313422, LOC106313574, LOC106313784, LOC106313845, LOC106313913, LOC106314022, LOC106314122, LOC106314231, LOC106314323, LOC106314409, LOC106314827, LOC106314987,
LOC106315263, LOC106315264, LOC106315334, LOC106315339, LOC106315348, LOC106315584, LOC106315593, LOC106315691, LOC106315820, LOC106315826, LOC106315967, LOC106316118, LOC106316271, LOC106316388, LOC106316636, LOC106316697, LOC106316713, LOC106316731, LOC106316856, LOC106316902, LOC106316904, LOC106317050, LOC106317119, LOC106317122, LOC106317252,
LOC106317290, LOC106317311, LOC106317354, LOC106317446, LOC106317447, LOC106317534, LOC106317581, LOC106317723, LOC106317762, LOC106317785, LOC106318045, LOC106318122, LOC106318158, LOC106318171, LOC106318174, LOC106318312, LOC106318464, LOC106318504, LOC106318654, LOC106318758, LOC106319086, LOC106319159, LOC106319165, LOC106319194, LOC106319254,
LOC106319285, LOC106319738, LOC106319758, LOC106319829, LOC106319864, LOC106320093, LOC106320131, LOC106320145, LOC106320157, LOC106320196, LOC106320456, LOC106320564, LOC106320949, LOC106321069, LOC106321105, LOC106321182, LOC106321278, LOC106321356, LOC106321703, LOC106321903, LOC106322459, LOC106322466, LOC106322515, LOC106322558, LOC106322601,
LOC106322604, LOC106322714, LOC106322849, LOC106322921, LOC106322926, LOC106322984, LOC106323019, LOC106323028, LOC106323214, LOC106323313, LOC106323725, LOC106323847, LOC106323908, LOC106324097, LOC106324137, LOC106324162, LOC106324278, LOC106324402, LOC106324433, LOC106324545, LOC106324725, LOC106324858, LOC106324908, LOC106324919, LOC106324941,
LOC106324993, LOC106324995, LOC106325010, LOC106325244, LOC106325285, LOC106325440, LOC106325549, LOC106325576, LOC106325652, LOC106325808, LOC106325882, LOC106325970, LOC106326068, LOC106326083, LOC106326093, LOC106326110, LOC106326120, LOC106326239, LOC106326292, LOC106326396, LOC106326466, LOC106326769, LOC106326945, LOC106327027, LOC106327041,
LOC106327270, LOC106327325, LOC106327338, LOC106327616, LOC106327864, LOC106327987, LOC106328039, LOC106328128, LOC106328195, LOC106328206, LOC106328317, LOC106328357, LOC106328376, LOC106328534, LOC106328583, LOC106328618, LOC106328795, LOC106328861, LOC106328885, LOC106328913, LOC106329182, LOC106329259, LOC106329296, LOC106329381, LOC106329469,
LOC106329522, LOC106329737, LOC106329746, LOC106329782, LOC106329825, LOC106329897, LOC106330012, LOC106330066, LOC106330146, LOC106330331, LOC106330440, LOC106330613, LOC106330637, LOC106330837, LOC106331027, LOC106331130, LOC106331151, LOC106331270, LOC106331286, LOC106331397, LOC106331497, LOC106331508, LOC106331540, LOC106331570, LOC106331667,
LOC106331716, LOC106331782, LOC106331951, LOC106332009, LOC106332032, LOC106332049, LOC106332153, LOC106332171, LOC106332297, LOC106332365, LOC106332698, LOC106332707, LOC106332716, LOC106333064, LOC106333161, LOC106333490, LOC106333522, LOC106333640, LOC106333702, LOC106333752, LOC106333762, LOC106333817, LOC106334020, LOC106334038, LOC106334039,
LOC106334087, LOC106334153, LOC106334175, LOC106334180, LOC106334205, LOC106334355, LOC106334392, LOC106334526, LOC106335123, LOC106335134, LOC106335178, LOC106335663, LOC106335673, LOC106335688, LOC106335765, LOC106335970, LOC106335999, LOC106336012, LOC106336062, LOC106336111, LOC106336195, LOC106336252, LOC106336383, LOC106336483, LOC106336867,
LOC106336902, LOC106336939, LOC106336996, LOC106337003, LOC106337088, LOC106337148, LOC106337155, LOC106337166, LOC106337307, LOC106337418, LOC106337909, LOC106338175, LOC106338530, LOC106338630, LOC106338910, LOC106339475, LOC106339604, LOC106339614, LOC106339675, LOC106339700, LOC106339707, LOC106339735, LOC106339874, LOC106339887, LOC106339917,
LOC106339920, LOC106339986, LOC106340003, LOC106340078, LOC106340238, LOC106340282, LOC106340296, LOC106340327, LOC106340375, LOC106340420, LOC106340619, LOC106340623, LOC106340653, LOC106340870, LOC106340894, LOC106341082, LOC106341121, LOC106341410, LOC106341487, LOC106341560, LOC106341636, LOC106341662, LOC106341727, LOC106341774, LOC106341775,
LOC106341990, LOC106342048, LOC106342147, LOC106342244, LOC106342491, LOC106342572, LOC106342656, LOC106342703, LOC106342788, LOC106342804, LOC106342914, LOC106342938, LOC106343087, LOC106343112, LOC106343157, LOC106343166, LOC106343292, LOC106343491, LOC106343504, LOC106343557, LOC106343627, LOC106343646, LOC106343715, LOC106343783, LOC106343834,
LOC106343964, LOC106344064, LOC106344114, LOC106344214, LOC106344235, LOC106344267, LOC106344980, TRNAA-AGC, TRNAI-UAU, TRNAP-AGG, TRNAT-UGU, TRNAY-GUA
